Csa01g027790 targets
Camelina sativa, PlantRegMap

Method: promoter motif matches that lie in conserved elements or pass the FunTFBS conservation filter

Targets with a functional binding site (FunTFBS) (269):
Csa07g048610, Csa01g035880, Csa20g066440, Csa16g043980, Csa16g040230, Csa01g001100, Csa12g061710, Csa20g039080, Csa04g030870, Csa02g076690, Csa01g002550, Csa06g033750, Csa12g002390, Csa10g027280, Csa16g049560, Csa15g075980, Csa15g075920, Csa18g012890, Csa16g014150, Csa20g005820, Csa03g012570, Csa04g039260, Csa05g090310, Csa07g031880, Csa15g023190,
Csa03g019750, Csa17g024920, Csa06g034240, Csa06g048950, Csa05g017010, Csa06g039520, Csa20g054030, Csa02g033630, Csa11g094910, Csa05g032270, Csa06g002400, Csa12g001830, Csa14g020440, Csa13g021140, Csa07g002870, Csa11g002200, Csa11g010690, Csa14g023380, Csa12g001430, Csa17g014760, Csa09g087650, Csa12g061690, Csa15g060940, Csa10g009260, Csa02g076560,
Csa03g020070, Csa19g017030, Csa04g037330, Csa05g091580, Csa05g089650, Csa04g044980, Csa15g003620, Csa15g009950, Csa12g008590, Csa20g023300, CYP96A15, Csa16g016720, Csa06g051700, Csa07g013090, Csa10g049270, Csa04g038120, Csa05g023070, Csa19g006970, Csa20g023390, Csa13g006820, Csa13g041890, Csa17g080730, Csa19g054490, Csa12g077420, Csa11g104720,
Csa14g010810, Csa08g010720, Csa08g052690, Csa09g034160, Csa12g023000, Csa18g037010, Csa02g067780, Csa20g081940, Csa19g007150, Csa10g017370, Csa12g036210, Csa11g010150, Csa16g016290, Csa06g022690, Csa00382s010, Csa19g026440, Csa03g034430, Csa06g044870, Csa02g026880, Csa12g024800, Csa04g016100, Csa13g030570, Csa15g001980, Csa12g026310, Csa06g050290,
Csa04g015680, Csa04g039320, Csa18g042410, Csa11g104850, Csa15g005770, Csa13g025980, Csa06g051950, Csa14g027620, Csa17g080500, Csa11g018790, Csa08g004820, Csa20g024450, Csa01g013940, Csa04g029730, Csa14g020450, Csa18g010270, Csa06g050080, Csa20g026620, Csa02g051580, Csa07g005420, Csa15g074310, Csa11g017330, Csa06g051080, Csa04g034080, Csa03g020060,
Csa16g042280, Csa01g032640, Csa11g089710, Csa07g061070, Csa16g009760, Csa16g043990, Csa05g011490, Csa03g037620, Csa04g008790, Csa01g009310, Csa06g050470, Csa02g070450, Csa04g059390, Csa06g002840, Csa11g068000, Csa08g015910, Csa05g023930, Csa02g076700, Csa13g017860, Csa10g033000, Csa15g016580, Csa01g027700, Csa09g062770, Csa20g008100, Csa08g027480,
Csa10g022900, Csa09g086320, Csa10g017780, Csa16g014760, Csa04g063230, Csa07g053410, Csa17g006940, Csa15g026650, Csa03g002280, Csa05g073630, Csa04g066250, Csa00908s020, Csa06g043960, Csa09g087660, Csa12g029270, SDRB, Csa17g023910, Csa09g096650, Csa06g012710, Csa06g022700, Csa10g019410, Csa17g021900, Csa05g003970, Csa03g037610, Csa08g015440,
Csa09g079680, Csa12g060070, Csa15g030580, Csa16g012790, Csa08g024430, Csa05g013160, Csa10g006860, Csa04g053970, Csa04g062580, Csa15g005780, Csa11g006000, Csa12g013470, Csa03g013800, Csa16g014410, Csa05g013150, Csa04g061980, Csa04g050410, Csa11g001970, Csa10g017360, Csa16g007880, Csa03g005910, Csa14g009320, Csa06g039960, Csa09g029580, Csa11g025910,
Csa19g017020, Csa12g038980, Csa05g020130, Csa15g038290, Csa05g024300, Csa03g026290, Csa03g012270, Csa03g053710, Csa02g072070, Csa05g005540, Csa19g054550, Csa00579s100, Csa11g006010, Csa01g001090, Csa14g011210, Csa19g012040, Csa18g042400, Csa11g003550, Csa11g001570, Csa02g055060, Csa04g037640, Csa17g010490, Csa16g034170, Csa19g006980, Csa10g009370,
Csa14g023390, Csa20g044900, Csa07g008830, Csa14g008510, Csa09g061550, Csa07g028250, Csa08g018250, Csa17g011320, Csa14g055210, Csa04g047710, Csa07g003480, Csa06g021550, Csa14g011890, Csa20g015950, Csa19g010020, Csa07g038410, Csa11g010250, Csa10g033550, Csa17g021910, Csa05g015600, Csa19g028230, Csa13g016530, Csa13g034750, Csa05g011730, Csa12g007920,
Csa11g004970, Csa05g009230, PAL2, Csa05g093920, Csa04g061580, Csa15g031550, Csa10g002560, Csa17g029370, Csa13g030580, Csa19g054040, Csa03g011340, Csa05g009970, Csa04g034090, Csa20g005910, Csa13g030500, Csa16g008650, Csa07g053420, Csa08g022320, Csa13g034700
